L-lysine biosynthesis via DAP pathway in Mariprofundus aestuarium

Class: Amino-acid biosynthesis. Proteins placed by automatic annotation (unreviewed entries).

Sub-pathway: (S)-tetrahydrodipicolinate from L-aspartate
Step 1 of 4: aspartate kinase (EC 2.7.2.4). Genes: Ga0123461_2090 (A0A2K8L898)
  L-aspartate + ATP = 4-phospho-L-aspartate + ADP [RHEA:23776]
Step 2 of 4: aspartate-semialdehyde dehydrogenase (EC 1.2.1.11). Genes: asd (Ga0123461_1019, A0A2K8KX14)
  L-aspartate 4-semialdehyde + phosphate + NADP(+) = 4-phospho-L-aspartate + NADPH + H(+) [RHEA:24284]
Step 3 of 4: 4-hydroxy-tetrahydrodipicolinate synthase (EC 4.3.3.7). Genes: dapA (Ga0123461_0675, A0A2K8KZX7)
  L-aspartate 4-semialdehyde + pyruvate = (2S,4S)-4-hydroxy-2,3,4,5-tetrahydrodipicolinate + H2O + H(+) [RHEA:34171]
Step 4 of 4: 4-hydroxy-tetrahydrodipicolinate reductase (EC 1.17.1.8). Genes: dapB (Ga0123461_0824, A0A2K8L2R0)
  (S)-2,3,4,5-tetrahydrodipicolinate + NADP(+) + H2O = (2S,4S)-4-hydroxy-2,3,4,5-tetrahydrodipicolinate + NADPH + H(+) [RHEA:35331]
  (S)-2,3,4,5-tetrahydrodipicolinate + NAD(+) + H2O = (2S,4S)-4-hydroxy-2,3,4,5-tetrahydrodipicolinate + NADH + H(+) [RHEA:35323]

Sub-pathway: LL-2,6-diaminopimelate from (S)-tetrahydrodipicolinate (succinylase route)
Step 1 of 3: 2,3,4,5-tetrahydropyridine-2,6-dicarboxylate N-succinyltransferase (EC 2.3.1.117). Genes: dapD (Ga0123461_0243, A0A2K8KV63)
  (S)-2,3,4,5-tetrahydrodipicolinate + succinyl-CoA + H2O = (S)-2-succinylamino-6-oxoheptanedioate + CoA [RHEA:17325]
Step 3 of 3: succinyl-diaminopimelate desuccinylase (EC 3.5.1.18). Genes: dapE (Ga0123461_0544, A0A2K8KYL1)
  N-succinyl-(2S,6S)-2,6-diaminopimelate + H2O = (2S,6S)-2,6-diaminopimelate + succinate [RHEA:22608]

Sub-pathway: DL-2,6-diaminopimelate from LL-2,6-diaminopimelate
Step 1 of 1: diaminopimelate epimerase (EC 5.1.1.7). Genes: dapF (Ga0123461_0542, A0A2K8KVX3)
  (2S,6S)-2,6-diaminopimelate = meso-2,6-diaminopimelate [RHEA:15393]
